FMN biosynthesis in Streptomyces broussonetiae

Class: Cofactor biosynthesis. Proteins placed by automatic annotation (unreviewed entries).

Sub-pathway: FMN from riboflavin (ATP route)
Step 1 of 1: riboflavin kinase (EC 2.7.1.26); FAD synthase (EC 2.7.7.2). Genes: GQF42_31175 (A0A6I6N395)
  riboflavin + ATP = FMN + ADP + H(+) [RHEA:14357]
  FMN + ATP + H(+) = FAD + diphosphate [RHEA:17237]
